A KEGG organism pathway
Organism: Pseudoalteromonas aliena (Prokaryotes > Bacteria > other Gammaproteobacteria > Pseudoalteromonas)
Genes are placed on KEGG's reference pathway by orthology. The organism may not use every step.
Only part of this genome's gene assignments is listed here.

Reactions:
  5-Oxopentanoate <=> Glutarate. 5-Oxopentanoate + NAD+ + H2O <=> Glutarate + NADH + H+ (R02401, EC 1.2.1.20). Catalysed by succinate-semialdehyde dehydrogenase / glutarate-semialdehyde dehydrogenase: B0W48_05075, gabD (B0W48_06225).
  Crotonoyl-CoA => (S)-3-Hydroxybutanoyl-CoA. (S)-3-Hydroxybutanoyl-CoA <=> Crotonoyl-CoA + H2O (R03026, EC 4.2.1.17). Catalysed by 3-hydroxyacyl-CoA dehydrogenase / enoyl-CoA hydratase / 3-hydroxybutyryl-CoA epimerase: B0W48_19765; 3-hydroxyacyl-CoA dehydrogenase / enoyl-CoA hydratase / 3-hydroxybutyryl-CoA epimerase / enoyl-CoA isomerase: B0W48_08240.
  (S)-3-Hydroxybutanoyl-CoA <=> Acetoacetyl-CoA. (S)-3-Hydroxybutanoyl-CoA + NAD+ <=> Acetoacetyl-CoA + NADH + H+ (R01975, EC 1.1.1.35). Catalysed by 3-hydroxyacyl-CoA dehydrogenase / enoyl-CoA hydratase / 3-hydroxybutyryl-CoA epimerase: B0W48_19765; 3-hydroxyacyl-CoA dehydrogenase / enoyl-CoA hydratase / 3-hydroxybutyryl-CoA epimerase / enoyl-CoA isomerase: B0W48_08240.
  Acetoacetyl-CoA => Acetyl-CoA. 2 Acetyl-CoA <=> CoA + Acetoacetyl-CoA (R00238, EC 2.3.1.9). Catalysed by acetyl-CoA C-acetyltransferase: B0W48_16455, B0W48_16835.
  L-Lysine <=> D-Lysine (R00460, EC 5.1.1.10). Catalysed by amino-acid racemase: B0W48_16460.
  [Dihydrolipoyllysine-residue succinyltransferase] S-glutaryldihydrolipoyllysine => Glutaryl-CoA. Glutaryl-CoA + Enzyme N6-(dihydrolipoyl)lysine <=> CoA + [Dihydrolipoyllysine-residue succinyltransferase] S-glutaryldihydrolipoyllysine (R02571, EC 2.3.1.61). Catalysed by 2-oxoglutarate dehydrogenase E2 component (dihydrolipoamide succinyltransferase): B0W48_17425.
  Enzyme N6-(dihydrolipoyl)lysine => Enzyme N6-(lipoyl)lysine. Enzyme N6-(dihydrolipoyl)lysine + NAD+ <=> Enzyme N6-(lipoyl)lysine + NADH + H+ (R07618, EC 1.8.1.4). Catalysed by dihydrolipoyl dehydrogenase: B0W48_10580, B0W48_12280.

This pathway is Lysine degradation - Pseudoalteromonas aliena.
KEGG pathway paln00310
Class: Metabolism > Amino acid metabolism
